A KEGG organism pathway
Organism: Thiothrix winogradskyi (Prokaryotes > Bacteria > other Gammaproteobacteria > Thiothrix)
Projected from a reference pathway through KEGG orthologs, so not all of it need apply to this organism.

## Reaction sequence 1 (genes listed for only part of it)
Step 1: D-Glucose 1-phosphate => UDP-glucose. UTP + D-Glucose 1-phosphate <=> Diphosphate + UDP-glucose (R00289, EC 2.7.7.9). Catalysed by UTP--glucose-1-phosphate uridylyltransferase: galU (L2Y54_14040); UTP---glucose-1-phosphate uridylyltransferase: L2Y54_17425.
Step 2: UDP-glucose => Amylose. Reaction R00292. No gene is listed for this step.
Step 3: From the substrate of step 1: D-Glucose 1-phosphate => ADP-glucose. ATP + D-Glucose 1-phosphate <=> Diphosphate + ADP-glucose (R00948, EC 2.7.7.27). Catalysed by glucose-1-phosphate adenylyltransferase: glgC (L2Y54_04620), glgC (L2Y54_13085).
Step 4: ADP-glucose => Amylose. ADP-glucose + Amylose <=> ADP + Amylose (R02421, EC 2.4.1.21). Catalysed by starch synthase: glgA (L2Y54_04640).
Step 5: Amylose <=> Starch (R02110, EC 2.4.1.18). Catalysed by 1,4-alpha-glucan branching enzyme: glgB (L2Y54_04635).

## Reaction sequence 2
Step 1: Starch => D-Glucose 1-phosphate. Starch + Orthophosphate <=> Amylose + D-Glucose 1-phosphate (R02111, EC 2.4.1.1). Catalysed by glycogen phosphorylase: L2Y54_04645; 4-alpha-glucanotransferase: malQ (L2Y54_04630).
Step 2: D-Glucose 1-phosphate <=> D-Glucose 6-phosphate (R08639, EC 5.4.2.2). Catalysed by phosphoglucomutase: L2Y54_19330; phosphomannomutase / phosphoglucomutase: L2Y54_16870.

## Further reactions
  D-Glucose => D-Glucose 6-phosphate. ATP + D-Glucose <=> ADP + D-Glucose 6-phosphate (R00299, EC 2.7.1.2). Catalysed by glucokinase: glk (L2Y54_04615).
  D-Glucose 6-phosphate <=> D-Fructose 6-phosphate (R00771, EC 5.3.1.9). Catalysed by glucose-6-phosphate isomerase: pgi (L2Y54_04610).
  Maltose => D-Glucose + Amylose. Amylose + n D-Glucose <=> n Maltose (R05196, EC 2.4.1.25). Catalysed by 4-alpha-glucanotransferase: malQ.
  UDP-glucose => Sucrose 6'-phosphate. UDP-glucose + D-Fructose 6-phosphate <=> UDP + Sucrose 6'-phosphate (R00766, EC 2.4.1.14). Catalysed by sucrose-phosphate synthase: L2Y54_08615.
  D-Fructose => D-Fructose 6-phosphate. ATP + D-Fructose <=> ADP + D-Fructose 6-phosphate (R00760, EC 2.7.1.4). Catalysed by fructokinase: L2Y54_01540, L2Y54_08595.
  Sucrose => D-Fructose + Amylose. Sucrose + Amylose <=> D-Fructose + Amylose (R01823, EC 2.4.1.4). Catalysed by amylosucrase: L2Y54_08590.

This pathway is Starch and sucrose metabolism - Thiothrix winogradskyi.
KEGG pathway twn00500
Class: Metabolism > Carbohydrate metabolism

## Modules complete in this genome
  Glycogen biosynthesis, glucose-1P => glycogen/starch (M00854)
